Organism: Marchantia polymorpha
Source: MapMan bin assignment (MapMan store resource 538)

CRS2-CAF complexes (1):
mapoly0141s0032

Subgroup 5 (1):
mapoly0113s0060

MapMan bin: RNA processing > organelle machinery > pre-RNA splicing > plastidial RNA splicing > CFM-type splicing factor families
Identifier: 16.6.1.1.1
Parent bin: RNA processing > organelle machinery > pre-RNA splicing > plastidial RNA splicing
Child terms with annotated genes: RNA processing > organelle machinery > pre-RNA splicing > plastidial RNA splicing > CFM-type splicing factor families > CRS2-CAF splicing factor complexes (1); RNA processing > organelle machinery > pre-RNA splicing > plastidial RNA splicing > CFM-type splicing factor families > splicing factor (CFM4) (1)
